Phospholipid biosynthesis in Isosphaera pallida ATCC 43644

Genome GCF_000186345.1 (Planctomycetota); 2 of 8 orthologous groups present.

- PlsC, 1-acyl-sn-glycerol-3-phosphate acyltransferase (COG0204; EC 2.3.1.51): ISOP_RS02550 (WP_052298716.1, 257 aa), ISOP_RS03345 (WP_168155827.1, 206 aa), ISOP_RS12805 (WP_013565251.1, 433 aa), ISOP_RS20560 (WP_168155843.1, 268 aa), ISOP_RS22685 (WP_013565225.1, 368 aa)
  a 1-acyl-sn-glycero-3-phosphate + an acyl-CoA = a 1,2-diacyl-sn-glycero-3-phosphate + CoA
- PgsA, Phosphatidylglycerophosphate synthase (COG0558; EC 2.7.8.5): ISOP_RS05040 (WP_013563827.1, 224 aa)
  a CDP-1,2-diacyl-sn-glycerol + sn-glycerol 3-phosphate = a 1,2-diacyl-sn-glycero-3-phospho-(1'-sn-glycero-3'-phosphate) + CMP + H(+)
Not found in this genome: PlsB (COG2937), CdsA (COG0575), Cls (COG1502), Psd (COG0688), PgpA (COG1267), PgpB (COG0671)
